germacrene biosynthesis

Organism: Camellia sinensis
Source: TeaCyc enzyme list, placed on PMN pathways by enzyme name (computationally predicted pathway/genome database)

Reaction steps:
1. (2E,6E)-farnesyl diphosphate => (E,E)-germacrene B + diphosphate (EC 4.2.3.71; RXN-8553)
   no enzyme is linked to this step in the database
2. (2E,6E)-farnesyl diphosphate => germacrene C + diphosphate (EC 4.2.3.60; RXN-8561)
   no enzyme is linked to this step in the database
3. (2E,6E)-farnesyl diphosphate => (-)-germacrene D + diphosphate (EC 4.2.3.75; RXN-8562)
   enzyme: (+)-germacrene D synthase, encoded by CSS0019518, CSS0019833, CSS0019966, CSS0021864, CSS0000932, CSS0023999, CSS0002552, CSS0004338, CSS0026563, CSS0006343, CSS0029484, CSS0030879, CSS0031462, CSS0012478, CSS0013555, CSS0014869, CSS0038325, CSS0039045, CSS0040182, CSS0019311
   enzyme: germacrene D synthase, encoded by CSS0017363
4. (2E,6E)-farnesyl diphosphate => (+)-germacrene D + diphosphate (EC 4.2.3.77; RXN-8939)
   enzyme: (+)-germacrene D synthase, encoded by CSS0019518, CSS0019833, CSS0019966, CSS0021864, CSS0000932, CSS0023999, CSS0002552, CSS0004338, CSS0026563, CSS0006343, CSS0029484, CSS0030879, CSS0031462, CSS0012478, CSS0013555, CSS0014869, CSS0038325, CSS0039045, CSS0040182, CSS0019311
   enzyme: germacrene D synthase, encoded by CSS0017363
5. (2E,6E)-farnesyl diphosphate => (+)-(R)-germacrene-A + diphosphate (EC 4.2.3.23; RXN-11527)
   enzyme: germacrene A synthase, encoded by CSS0047556

Genes (22): CSS0019518, CSS0019833, CSS0019966, CSS0021864, CSS0000932, CSS0023999, CSS0002552, CSS0004338, CSS0026563, CSS0006343, CSS0029484, CSS0030879, CSS0031462, CSS0012478, CSS0013555, CSS0014869, CSS0038325, CSS0017363, CSS0039045, CSS0040182, CSS0019311, CSS0047556

Identifier: PWY-5733
Synonyms: germacrene pathway
Pathway class: Sesquiterpenoid Biosynthesis
Linked pathways: germacrene A -> costunolide biosynthesis I; (2E,6E)-farnesyl diphosphate -> trans, trans-farnesyl diphosphate biosynthesis
Expected taxonomic range: Magnoliopsida
Expected taxonomic range: Magnoliopsida
References: PMID 14756770, 16839518, 9701594, 12127586, 9482865, 12031443

Summary (from the reference record of this pathway):
Germacrenes are the bitter sesquiterpene olefins produced by a number of plants as compounds that possess antifeedant, antimicrobial and insecticidal properties and they are also insect pheromones. There are 4 known types of germacrenes, germacrene A, (E,E)-germacrene B, germacrene C, (-)-germacrene D, which are unstable due to their susceptibility to proton-induced cyclization towards α-selinen and β-selinene [PMID 9701594]. Most of these compounds can exist as enantiomers. germacrene A is postulated to be an intermediate bound to sesquiterpene cyclase in biosynthesis of patchoulol, aristolochene, capsidiol and vetispiradiene. (-)-germacrene D role in insect response studies shows that, the insect neurons targetting this compound, is highly selective for it amongst a host of similar compounds and conveys the significance of compounds as biological signals to the insects. Germacrene synthases, the specific sesquiterpene synthase that cyclizes (2E,6E)-farnesyl diphosphate into germacrenes have been isolated from a number of plants including, Solidago canadensis [PMID 12127586], Solanum lycopersicum [PMID 9482865], Lactuca sativa [PMID 12031443] and others. The enantiomeric-specific synthases produce different enantiomeric products [PMID 16839518]. The biosynthesis of these compounds involves stereoselective oxidizing enzymes that might be useful as catalysts in organic syntheses [PMID 9701594]. Active site modification and mutagenesis studies show that subtle changes in the active site residues are necessary for carrying out the synthesis of enantiomeric germacrenes [PMID 12127586].
